A KEGG organism pathway
Organism: Xenopus tropicalis (tropical clawed frog) (Eukaryotes > Animals > Amphibians > Anura)
Genes are placed on KEGG's reference pathway by orthology. The organism may not use every step.

## Genes
* pikfyve (550069): 1-phosphatidylinositol 3-phosphate 5-kinase [K00921; EC 2.7.1.150]
* lipa (548564): lysosomal acid lipase/cholesteryl ester hydrolase precursor [K01052; EC 3.1.1.13]
* ppt2 (100101696): lysosomal thioesterase PPT2 precursor [K01074; EC 3.1.2.22]
* ppt1 (448650): palmitoyl-protein thioesterase 1 precursor [K01074; EC 3.1.2.22]
* nagpa (100380073): N-acetylglucosamine-1-phosphodiester alpha-N-acetylglucosaminidase isoform X1 [K01125; EC 3.1.4.45]
* galns (100485376): N-acetylgalactosamine-6-sulfatase isoform X1 [K01132; EC 3.1.6.4]
* arsa (100486429): arylsulfatase A [K01134; EC 3.1.6.8]
* arsa.2 (100487749): arylsulfatase A [K01134; EC 3.1.6.8]
* arsb (100493013): arylsulfatase B [K01135; EC 3.1.6.12]
* ids (100135738): iduronate 2-sulfatase precursor [K01136; EC 3.1.6.13]
* gns (100135105): N-acetylglucosamine-6-sulfatase precursor [K01137; EC 3.1.6.14]
* dnase2b (496759): deoxyribonuclease-2-beta precursor [K01158; EC 3.1.22.1]
* dnase2 (733868): deoxyribonuclease-2-alpha precursor [K01158; EC 3.1.22.1]
* neu1 (100485853): sialidase-1 isoform X1 [K01186; EC 3.2.1.18]
* gla (100145767): alpha-galactosidase A precursor [K01189; EC 3.2.1.22]
* manba (100485931): beta-mannosidase [K01192; EC 3.2.1.25]
* gusb (100101670): beta-glucuronidase [K01195; EC 3.2.1.31]
* hyal4 (100037890): hyaluronidase-4 [K01197; EC 3.2.1.35]
* hyal2 (100144942): hyaluronidase-2 precursor [K01197; EC 3.2.1.35]
* spam1 (100486024): hyaluronidase PH-20 [K01197; EC 3.2.1.35]
* hyal1 (100498156): hyaluronidase-1 [K01197; EC 3.2.1.35]
* gba1 (116406674): lysosomal acid glucosylceramidase [K01201; EC 3.2.1.45]
* galc (779723): galactocerebrosidase precursor [K01202; EC 3.2.1.46]
* naga (779501): alpha-N-acetylgalactosaminidase precursor [K01204; EC 3.2.1.49]
* naglu (100489327): alpha-N-acetylglucosaminidase [K01205; EC 3.2.1.50]
* fuca2 (496744): plasma alpha-L-fucosidase precursor [K01206; EC 3.2.1.51]
* fuca1 (548577): tissue alpha-L-fucosidase precursor [K01206; EC 3.2.1.51]
* idua (100488103): alpha-L-iduronidase isoform X1 [K01217; EC 3.2.1.76]
* ctsc (407938): dipeptidyl peptidase 1 precursor [K01275; EC 3.4.14.1]
* tpp1 (100124868): tripeptidyl-peptidase 1 precursor [K01279; EC 3.4.14.9]
* gzmh (496758): granzyme H (cathepsin G-like 2, protein h-CCPX) precursor [K01319; EC 3.4.21.20]
* ctsb (394833): cathepsin B precursor [K01363; EC 3.4.22.1]
* 100496172: ervatamin-C isoform X1 [K01365; EC 3.4.22.15]
* ctsl (448179): cathepsin L1 precursor [K01365; EC 3.4.22.15]
* ctsl (548464): cathepsin L precursor [K01365; EC 3.4.22.15]
* 100124852: uncharacterized protein LOC100124852 [K01368; EC 3.4.22.27]
* 100494325: cathepsin S-like [K01368; EC 3.4.22.27]
* 100498084: cathepsin S [K01368; EC 3.4.22.27]
* ctss.2 (100498238): cathepsin S [K01368; EC 3.4.22.27]
* 105945585: cathepsin K isoform X1 [K01368; EC 3.4.22.27]
* ctss.3 (105948322): cathepsin S [K01368; EC 3.4.22.27]
* 116406662: cathepsin S-like [K01368; EC 3.4.22.27]
* 116406764: cathepsin L1-like [K01368; EC 3.4.22.27]
* ctss (448203): cathepsin S precursor [K01368; EC 3.4.22.27]
* ctss.2 (496647): cathepsin S, gene 2 precursor [K01368; EC 3.4.22.27]
* ctsh (496748): pro-cathepsin H [K01368; EC 3.4.22.27]
* ctsk.4 (594890): uncharacterized protein LOC594890 precursor [K01368; EC 3.4.22.27]
* lgmn (448252): legumain precursor [K01369; EC 3.4.22.34]
* XB986811 (100490139): cathepsin K [K01371; EC 3.4.22.38]
* ctss.4 (100492634): cathepsin S [K01371; EC 3.4.22.38]
* ctsk.2 (448216): cathepsin K (pycnodysostosis) precursor [K01371; EC 3.4.22.38]
* ctsk (779889): cathepsin K precursor [K01371; EC 3.4.22.38]
* ctsf (100127591): cathepsin F precursor [K01373; EC 3.4.22.41]
* 101733630: cathepsin D [K01379; EC 3.4.23.5]
* 101735147: cathepsin D [K01379; EC 3.4.23.5]
* 116410386: cathepsin D-like [K01379; EC 3.4.23.5]
* ctsd (394561): cathepsin D precursor [K01379; EC 3.4.23.5]
* napsa (448214): napsin A aspartic peptidase precursor [K01379; EC 3.4.23.5]
* 613063: cathepsin D-like precursor [K01379; EC 3.4.23.5]
* ctse (100145572): cathepsin E precursor [K01382; EC 3.4.23.34]
* 100493461: cathepsin E [K01382; EC 3.4.23.34]
* aga (100485379): N(4)-(beta-N-acetylglucosaminyl)-L-asparaginase isoform X1 [K01444; EC 3.5.1.26]
* sgsh (100145064): N-sulphoglucosamine sulphohydrolase precursor [K01565; EC 3.10.1.1]
* atp6v1h (548936): V-type proton ATPase subunit H [K02144]
* atp6v1al (394868): V-type proton ATPase catalytic subunit A [K02145; EC 7.1.2.2]
* atp6v1a (493238): V-type proton ATPase catalytic subunit A [K02145; EC 7.1.2.2]
* atp6v0d2 (394992): V-type proton ATPase subunit d 2 [K02146]
* atp6v0d1 (550064): V-type proton ATPase subunit d 1 [K02146]
* atp6v1b1 (100135740): V-type proton ATPase subunit B, kidney isoform [K02147]
* atp6v1b2 (779628): V-type proton ATPase subunit B, brain isoform [K02147]
* atp6v1c2 (100485790): V-type proton ATPase subunit C 2 [K02148]
* atp6v1c1 (394779): V-type proton ATPase subunit C 1 [K02148]
* atp6v1d (549829): V-type proton ATPase subunit D [K02149]
* atp6v1e1 (394728): V-type proton ATPase subunit E 1 [K02150]
* atp6v1f (448314): V-type proton ATPase subunit F [K02151]
* atp6v1g3 (100125150): V-type proton ATPase subunit G 3 [K02152]
* atp6v1g1 (448533): V-type proton ATPase subunit G 1 [K02152]
* atp6v1g2 (780301): V-type proton ATPase subunit G 2 [K02152]
* atp6v0e2 (100124803): ATPase, H+ transporting, V0 subunit [K02153]
* atp6v0e1 (100216036): V-type proton ATPase subunit e 1 [K02153]
* atp6v0a1 (100036694): V-type proton ATPase 116 kDa subunit a isoform 1 [K02154]
* atp6v0a4 (100135019): V-type proton ATPase 116 kDa subunit a [K02154]
* atp6v0a2 (548977): V-type proton ATPase 116 kDa subunit a [K02154]
* tcirg1 (549603): V-type proton ATPase 116 kDa subunit a isoform 3 [K02154]
* atp6v0c (394488): V-type proton ATPase 16 kDa proteolipid subunit [K02155]
* atp6v0b (549818): V-type proton ATPase 21 kDa proteolipid subunit [K03661]
* atp6ap1.2 (100170603): V-type proton ATPase subunit S1 precursor [K03662]
* atp6ap1 (100487454): V-type H+-transporting ATPase S1 subunit [K03662]
* lamtor3l (100216113): ragulator complex protein LAMTOR3 [K04370]
* clta (394591): clathrin light chain A [K04644]
* cltb (496489): clathrin light chain B [K04645]
* cltcl1 (100492311): clathrin heavy chain 2 isoform X2 [K04646]
* cltc (496448): clathrin heavy chain 1 [K04646]
* mcoln1 (496811): mucolipin-1 [K04992]
* mcoln2 (100379826): mucolipin-2 isoform X1 [K04993]
* mcoln3 (549558): mucolipin-3 [K04994]
* clcn7 (733969): H(+)/Cl(-) exchange transporter 7 [K05016]
* tlr3 (100486223): toll-like receptor 3 [K05401]
* tlr7 (100151703): toll-like receptor 7 [K05404]
* tlr9 (100494387): toll-like receptor 7 [K05404]
* abca2 (100498548): ATP-binding cassette sub-family A member 2 isoform X1 [K05642]
* abca5 (100216156): ATP-binding cassette sub-family A member 5 [K05648]
* abcb9 (100490138): ATP-binding cassette sub-family B member 9 isoform X1 [K05656]
* pla2g15 (100124780): group XV phospholipase A2 isoform X1 [K06129; EC 3.1.1.5]
* cd63 (549167): CD63 antigen [K06497]
* cd63l (733515): Novel Trtraspanin family protein loc733535 [K06497]
* lamp1 (100216290): lysosome-associated membrane glycoprotein 1 [K06528]
* lamp2 (779509): lysosome-associated membrane glycoprotein 2 precursor [K06528]
* cd164 (100496645): sialomucin core protein 24 [K06546]
* lamp3 (100497694): lysosome-associated membrane glycoprotein 3 [K06562]
* igf2r (496491): cation-independent mannose-6-phosphate receptor [K06564]
* mtor (100491970): serine/threonine-protein kinase mTOR isoform X1 [K07203; EC 2.7.11.1]
* rptor (100170605): regulatory-associated protein of mTOR [K07204]
* MGC75872 (394774): uncharacterized protein LOC394774 [K07897; EC 3.6.5.2]
* rab7a (493388): ras-related protein Rab-7a [K07897; EC 3.6.5.2]
* arl8b (100492504): ADP-ribosylation factor-like protein 8B [K07955]
* arl8a (394587): ADP-ribosylation factor-like protein 8A [K07955]
* arl10b (548865): ADP-ribosylation factor-like 10B [K07955]
* slc2a6 (100485956): solute carrier family 2, facilitated glucose transporter member 6 [K08144]
* gnptab (100036684): N-acetylglucosamine-1-phosphotransferase subunits alpha/beta [K08239; EC 2.7.8.17]
* mlst8 (496930): target of rapamycin complex subunit lst8 [K08266]
* bloc1s4 (733711): biogenesis of lysosomal organelles complex-1, subunit 4, cappuccino [K08366]
* snap29 (394585): synaptosomal-associated protein 29 [K08509]
* vamp8 (549039): vesicle-associated membrane protein 8 [K08512]
* vamp7 (100216181): vesicle-associated membrane protein 7 [K08515]
* ctsz (100127597): cathepsin Z precursor [K08568; EC 3.4.18.1]
* ctsw.2 (105947118): cathepsin W [K08569; EC 3.4.22.-]
* ctsw (733785): cathepsin W [K08569; EC 3.4.22.-]
* tfe3 (100490005): transcription factor E3 [K09105]
* mitf (100101790): microphthalmia-associated transcription factor [K09455]
* gnptg (496836): N-acetylglucosamine-1-phosphate transferase, gamma subunit [K10087]
* m6pr (493477): cation-dependent mannose-6-phosphate receptor [K10089]
* 100495962: toll-like receptor 8 [K10170]
* tlr8 (100496108): toll-like receptor 8 [K10170]
* hgsnat (100485725): heparan-alpha-glucosaminide N-acetyltransferase [K10532; EC 2.3.1.78]
* hgsnatl (100496969): heparan-alpha-glucosaminide N-acetyltransferase [K10532; EC 2.3.1.78]
* telo2 (780338): telomere length regulation protein TEL2 homolog [K11137]
* ap2a1 (100038257): AP-2 complex subunit alpha-1 [K11824]
* ap2a2 (407867): AP-2 complex subunit alpha-2 [K11824]
* ap2b1 (394814): AP-2 complex subunit beta [K11825]
* ap2m1 (394572): AP-2 complex subunit mu [K11826]
* ap2s1 (549079): AP-2 complex subunit sigma [K11827]
* slc17a5 (780284): sialin [K12301]
* entpd4 (677731): ectonucleoside triphosphate diphosphohydrolase 4 [K12305; EC 3.6.1.6]
* mfsd8 (100495784): major facilitator superfamily domain-containing protein 8 [K12307]
* XB5954440 (733858): uncharacterized protein LOC733858 [K12307]
* glb1 (548712): beta-galactosidase precursor [K12309; EC 3.2.1.23]
* 100494478: di-N-acetylchitobiase [K12310; EC 3.2.1.-]
* ctbs (497004): di-N-acetylchitobiase [K12310; EC 3.2.1.-]
* man2b1 (779924): lysosomal alpha-mannosidase precursor [K12311; EC 3.2.1.24]
* gaa (100495955): lysosomal alpha-glucosidase isoform X2 [K12316; EC 3.2.1.20]
* slc11a1 (100498626): natural resistance-associated macrophage protein 1 [K12347]
* asah1 (100485700): acid ceramidase [K12348; EC 3.5.1.23]
* smpd1 (100487433): sphingomyelin phosphodiesterase [K12350; EC 3.1.4.12]
* cln6 (100145280): ceroid-lipofuscinosis neuronal protein 6 [K12359]
* cln8 (100489515): protein CLN8 [K12360]
* hexb (100145770): beta-hexosaminidase subunit beta isoform 2 precursor [K12373; EC 3.2.1.52]
* arsg (101731364): arylsulfatase G [K12381; EC 3.1.6.-]
* psap (550039): saposin [K12382]
* 116409696: ganglioside GM2 activator-like [K12383]
* scarb2 (549311): lysosome membrane protein 2 [K12384]
* npc1 (100494646): NPC intracellular cholesterol transporter 1 [K12385]
* ctns (780074): cystinosin [K12386]
* 100493091: lysosomal-associated transmembrane protein [K12387]
* laptm4b (101732221): lysosomal-associated transmembrane protein [K12387]
* laptm4a (448022): lysosomal-associated transmembrane protein [K12387]
* laptm5 (548401): lysosomal-associated transmembrane protein [K12387]
* sort1 (100490074): sortilin [K12388]
* cln3 (100124328): battenin [K12389]
* cln5 (733746): ceroid-lipofuscinosis neuronal protein 5 [K12390]
* ap1g2 (100124756): AP-1 complex subunit gamma-like 2 [K12391]
* ap1g1 (100380050): AP-1 complex subunit gamma-1 isoform X3 [K12391]
* ap1b1 (100158536): AP-1 complex subunit beta-1 [K12392]
* ap1m1 (394630): AP-1 complex subunit mu-1 [K12393]
* ap1m2 (448603): AP-1 complex subunit mu-2 [K12393]
* ap1s1 (394963): AP-1 complex subunit sigma-1A [K12394]
* ap1s2 (733931): AP-1 complex subunit sigma-2 [K12394]
* ap1s3 (549333): AP-1 complex subunit sigma-3 [K12395]
* ap3d1 (493202): AP-3 complex subunit delta-1 isoform X1 [K12396]
* ap3b2 (100158619): AP-3 complex subunit beta-2 [K12397]
* ap3b1 (100493180): AP-3 complex subunit beta-1 isoform X1 [K12397]
* ap3m2 (549404): AP-3 complex subunit mu-2 [K12398]
* ap3s1 (448714): AP-3 complex subunit sigma-1 [K12399]
* ap3s2 (496606): AP-3 complex subunit sigma-2 [K12399]
* ap4e1 (100494908): AP-4 complex subunit epsilon-1 [K12400]
* ap4b1 (100495149): AP-4 complex subunit beta-1 [K12401]
* ap4m1 (100127610): AP-4 complex subunit mu-1 [K12402]
* ap4s1 (549114): AP-4 complex subunit sigma-1 [K12403]
* gga3 (100170621): ADP-ribosylation factor-binding protein GGA3 [K12404]
* gga1 (549722): ADP-ribosylation factor-binding protein GGA1 [K12404]
* ctsa (734066): lysosomal protective protein precursor [K13289; EC 3.4.16.5]
* npc2 (493351): epididymal secretory protein E1 precursor [K13443]
* sumf1 (549170): sulfatase-modifying factor 1 precursor [K13444; EC 1.8.3.7]
* tpcn2 (100492057): two pore calcium channel protein 2 [K14077]
* slc36a1 (100492769): proton-coupled amino acid transporter 1 isoform X1 [K14209]
* slc36a4 (100493349): proton-coupled amino acid transporter 4 isoform X1 [K14209]
* acp5 (493572): tartrate-resistant acid phosphatase type 5 precursor [K14379; EC 3.1.3.2]
* acp2 (779653): lysosomal acid phosphatase precursor [K14410; EC 3.1.3.2]
* slc15a4 (100491217): solute carrier family 15 member 4 [K14638]
* slc38a9 (496801): sodium-coupled neutral amino acid transporter 9 [K14995]
* slc29a3 (100037858): equilibrative nucleoside transporter 3 [K15014]
* slc29a1 (548435): equilibrative nucleoside transporter 1 [K15014]
* slc29a2 (548864): equilibrative nucleoside transporter 2 [K15014]
* tfeb (780105): transcription factor EB [K15590]
* akt1s1 (496515): proline-rich AKT1 substrate 1 [K16184]
* rraga (448744): Ras-related GTP binding A [K16185]
* rragc (549589): ras-related GTP-binding protein C [K16186]
* rragd (780358): ras-related GTP-binding protein D [K16186]
* lamtor5 (100135168): ragulator complex protein LAMTOR5 [K16344]
* bloc1s2 (493563): biogenesis of lysosome-related organelles complex 1 subunit 2 [K16750]
* tpcn1 (100497529): two pore calcium channel protein 1 [K16896]
* vps26b (549294): vacuolar protein sorting-associated protein 26B [K18466]
* vps26a (549925): vacuolar protein sorting-associated protein 26A [K18466]
* vps29 (448654): vacuolar protein sorting-associated protein 29 [K18467]
* vps35 (549980): vacuolar protein sorting-associated protein 35 [K18468]
* ap5b1 (100493122): AP-5 complex subunit beta-1 [K19022]
* ap5m1 (100135208): AP-5 complex subunit mu-1 [K19023]
* ap5s1 (100135151): AP-5 complex subunit sigma-1 [K19024]
* ap5z1 (101733879): LOW QUALITY PROTEIN: AP-5 complex subunit zeta-1 [K19025]
* spg11 (394666): spatacsin [K19026]
* zfyve26 (100492179): zinc finger FYVE domain-containing protein 26 isoform X1 [K19027]
* 101730868: lipopolysaccharide-induced tumor necrosis factor-alpha factor homolog isoform X1 [K19363]
* litaf (394567): lipopolysaccharide-induced tumor necrosis factor-alpha factor [K19363]
* vps13a (100488998): vacuolar protein sorting-associated protein 13A [K19525]
* vps13c (100495847): vacuolar protein sorting-associated protein 13C isoform X1 [K19525]
* snapin (100145066): SNAP-associated protein [K20002]
* osbpl1a (100127588): oxysterol-binding protein-related protein 1 isoform X4 [K20174]
* osbpl2 (403099): oxysterol-binding protein-related protein 2 [K20174]
* vps11 (100101673): vacuolar protein sorting-associated protein 11 homolog [K20179]
* vps16 (448414): vacuolar protein sorting-associated protein 16 homolog [K20180]
* vps18 (100158548): vacuolar protein sorting-associated protein 18 homolog [K20181]
* vps33a (549689): vacuolar protein sorting-associated protein 33A [K20182]
* vps39 (100216188): vam6/Vps39-like protein [K20183]
* vps41 (100489726): vacuolar protein sorting-associated protein 41 homolog isoform X2 [K20184]
* bloc1s1 (779698): biogenesis of lysosome-related organelles complex 1 subunit 1 isoform 1 [K20185]
* bloc1s3 (100380098): biogenesis of lysosome-related organelles complex 1 subunit 3 [K20186]
* bloc1s5 (100101667): biogenesis of lysosome-related organelles complex 1 subunit 5 [K20187]
* bloc1s6 (549256): biogenesis of lysosome-related organelles complex 1 subunit 6 [K20188]
* dtnbp1 (100216117): dysbindin [K20189]
* lamtor1 (394922): ragulator complex protein LAMTOR1 [K20397]
* lamtor2 (448570): ragulator complex protein LAMTOR2 [K20398]
* lamtor4 (100135410): ragulator complex protein LAMTOR4 [K20399]
* deptorl (100216136): DEP domain-containing mTOR-interacting protein isoform X1 [K20402]
* deptor (100493830): DEP domain-containing mTOR-interacting protein [K20402]
* tti1 (100124746): TELO2-interacting protein 1 homolog [K20403]
* osbp (100488223): oxysterol-binding protein 1 [K20456]
* osbpl3 (100379686): oxysterol-binding protein-related protein 3 [K20463]
* osbpl6 (734134): oxysterol-binding protein-related protein 6 isoform X1 [K20463]
* kxd1 (779482): kxDL motif-containing protein 1 isoform X1 [K20818]
* borcs5 (100127605): BLOC-1-related complex subunit 5 [K20819]
* borcs6 (100487019): BLOC-1-related complex subunit 6 [K20820]
* borcs7 (549583): BLOC-1-related complex subunit 7 [K20821]
* borcs8 (100490313): BLOC-1-related complex subunit 8 [K20822]
* slc11a2 (100144712): natural resistance-associated macrophage protein 2 [K21398]
* fig4 (100379892): phosphatidylinositol 3,5-bisphosphate 5-phosphatase [K22913; EC 3.1.3.-]
* plekhm1 (100491541): pleckstrin homology domain-containing family M member 1 [K23282]
* ostm1 (780037): osteopetrosis-associated transmembrane protein 1 [K23863]
* dmxl2 (100145665): dmX-like protein 2 [K24155]
* dmxl1 (100495447): dmX-like protein 1 isoform X1 [K24155]
* rogdi (779520): protein rogdi [K24628]
* wdr7 (100036723): WD repeat-containing protein 7 [K24738]
* ncoa7 (100487448): nuclear receptor coactivator 7 isoform X1 [K25442]
* lyset (497000): transmembrane protein 251 [K26747]
* gpr155 (100497376): integral membrane protein GPR155 isoform X2 [K28455]

This pathway is Lysosome - Xenopus tropicalis (tropical clawed frog).
KEGG pathway xtr04142
Class: Cellular Processes > Transport and catabolism

Lysosomes are membrane-delimited organelles in animal cells serving as the cell's main digestive compartment to which all sorts of macromolecules are delivered for degradation. They contain more than 40 hydrolases in an acidic environment (pH of about 5). After synthesis in the ER, lysosomal enzymes are decorated with mannose-6-phosphate residues, which are recognized by mannose-6-phosphate receptors in the trans-Golgi network. They are packaged into clathrin-coated vesicles and are transported to late endosomes. Substances for digestion are acquired by the lysosomes via a series of processes including endocytosis, phagocytosis, and autophagy.
